Pathway: Aminobenzoate degradation - Candidatus Njordibacter sp. Uisw_002
KEGG pathway njo00627
Organism: Candidatus Njordibacter sp. Uisw_002 (Prokaryotes > Bacteria > other Gammaproteobacteria > Njordibacter)
Projected from a reference pathway through KEGG orthologs, so not all of it need apply to this organism.
Only part of this genome's gene assignments is listed here.
Class: Metabolism > Xenobiotics biodegradation and metabolism

Reactions
(S)-4-Hydroxymandelate => 4-Hydroxyphenylglyoxylate. (S)-4-Hydroxymandelate + Acceptor <=> 4-Hydroxyphenylglyoxylate + Reduced acceptor (R04160, EC 1.1.99.31). Catalysed by (S)-mandelate dehydrogenase: ABXT42_07735.
(S)-Mandelate => alpha-Oxo-benzeneacetic acid. (S)-Mandelate + FMN <=> alpha-Oxo-benzeneacetic acid + Reduced FMN (R07664, EC 1.1.99.31). Catalysed by (S)-mandelate dehydrogenase: ABXT42_07735.
Phenol => 4-Hydroxybenzoate. 4-Hydroxybenzoate <=> Phenol + CO2 (R01238, EC 4.1.1.61). Catalysed by flavin prenyltransferase: ABXT42_08770.
Benzamide => Benzoate. Benzamide + H2O <=> Benzoate + Ammonia (R05590, EC 3.5.1.4). Catalysed by amidase: ABXT42_03105.
